# AA40G00281 targets

Organism: Aethionema arabicum
Source: PlantRegMap
Method: promoter scan with the factor's binding motif, no further support

Genes with the motif in their promoter (183):
AA37G00034 AA1G00029 AA90G00017 AA57G00229 AA166G00006 AA25G00070 AA25G00084 AA3G00009 AA27G00130 AA2G00247 AA7G00143 AA97G00008 AA61G00026 AA79G00020 AA25G00075 AA40G00300 AA2G00248 AA48G00021 AA49G00015 AA57G00517 AA93G00101 AA44G00425 AA31G00440 AA36G00050 AA96G00112
AA65G00139 AA6G00091 AA46G00100 AA491G00006 AA131G00003 AA32G01108 AA39G00292 AA61G00638 AA19G00460 AA51G00021 AA251G00007 AA118G00038 AA240G00009 AA87G00093 AA58G00015 AA26G00389 AA54G00185 AA81G00062 AA41G00043 AA116G00009 AA57G00340 AA25G00079 AA46G00094 AA53G00848 AA26G00678
AA31G00662 AA30G00380 AA57G00464 AA21G00413 AA54G00105 AA53G00785 AA87G00405 AA12G00142 AA27G00212 AA44G00252 AA21G00040 AA27G00132 AA60G00129 AA39G00242 AA13G00137 AA3G00056 AA39G00539 AA41G00036 AA26G00488 AA81G00067 AA40G00071 AA53G00213 AA202G00004 AA57G00118 AA1016G00005
AA17G00076 AA10G00087 AA48G00025 AA87G00046 AA90G00019 AA5G00292 AA32G01060 AA29G00095 AA53G00554 AA39G00522 AA35G00021 AA31G00763 AA39G00299 AA53G00552 AA118G00013 AA11G00014 AA118G00070 AA58G00009 AA74G00033 AA25G00078 AA6G00213 AA28G00027 AA25G00071 AA54G00266 AA19G00109
AA27G00131 AA32G01153 AA32G00875 AA25G00018 AA29G00323 AA9G00129 AA25G00073 AA2G00246 AA132G00006 AA6G00281 AA44G00583 AA64G00025 AA75G00009 AA26G00390 AA80G00021 AA65G00079 AA19G00345 AA10G00321 AA57G00514 AA39G00050 AA25G00080 AA54G00093 AA40G00323 AA29G00324 AA25G00074
AA61G00197 AA18G00239 AA12G00116 AA25G00165 AA87G00377 AA98G00016 AA40G00588 AA2G00250 AA27G00129 AA19G00334 AA25G00081 AA62G00019 AA65G00263 AA39G00599 AA39G00816 AA54G00261 AA44G00197 AA10G00197 AA2G00249 AA27G00134 AA103G00003 AA9G00132 AA44G00441 AA27G00133 AA32G00663
AA61G00070 AA18G00157 AA26G00059 AA31G00279 AA109G00008 AA15G00289 AA2G00080 AA27G00128 AA53G00551 AA96G00075 AA6G00277 AA31G00418 AA6G00273 AA40G00170 AA40G00067 AA65G00078 AA49G00031 AA32G00441 AA29G00251 AA25G00077 AA31G00845 AA10G00320 AA31G00705 AA3G00064 AA19G00348
AA9G00128 AA93G00256 AA27G00135 AA93G00209 AA102G00017 AA20G00001 AA44G00696 AA53G00377
